A KEGG organism pathway
Organism: Stutzerimonas frequens (Prokaryotes > Bacteria > other Gammaproteobacteria > Stutzerimonas)
Derived from the reference map by orthology, which does not show that the pathway is active here.
Only part of this genome's gene assignments is listed here.

Reaction sequence 1:
1. Chorismate => Anthranilate. Chorismate + Ammonia <=> Anthranilate + Pyruvate + H2O (R00985, EC 4.1.3.27). Catalysed by anthranilate synthase component I: DM292_15585; anthranilate synthase component II: DM292_15575. Alternatively: Chorismate + L-Glutamine <=> Anthranilate + Pyruvate + L-Glutamate (R00986, EC 4.1.3.27). Catalysed by anthranilate synthase component I: DM292_15585; anthranilate synthase component II: DM292_15575.
2. Anthranilate <=> N-(5-Phospho-D-ribosyl)anthranilate. N-(5-Phospho-D-ribosyl)anthranilate + Diphosphate <=> Anthranilate + 5-Phospho-alpha-D-ribose 1-diphosphate (R01073, EC 2.4.2.18). Catalysed by anthranilate phosphoribosyltransferase: trpD (DM292_15570).
3. N-(5-Phospho-D-ribosyl)anthranilate <=> 1-(2-Carboxyphenylamino)-1-deoxy-D-ribulose 5-phosphate (R03509, EC 5.3.1.24). Catalysed by phosphoribosylanthranilate isomerase: DM292_10665.
4. 1-(2-Carboxyphenylamino)-1-deoxy-D-ribulose 5-phosphate <=> Indoleglycerol phosphate. 1-(2-Carboxyphenylamino)-1-deoxy-D-ribulose 5-phosphate <=> Indoleglycerol phosphate + CO2 + H2O (R03508, EC 4.1.1.48). Catalysed by indole-3-glycerol phosphate synthase: DM292_15565.
5. Indoleglycerol phosphate <=> L-Tryptophan. L-Serine + Indoleglycerol phosphate <=> L-Tryptophan + D-Glyceraldehyde 3-phosphate + H2O (R02722, EC 4.2.1.20). Catalysed by tryptophan synthase alpha chain: DM292_19545; tryptophan synthase beta chain: trpB (DM292_10925), trpB (DM292_19550).

Reaction sequence 2:
1. Chorismate <=> Prephenate (R01715, EC 5.4.99.5). Catalysed by chorismate mutase / prephenate dehydratase: DM292_07675.
2. Prephenate => Phenylpyruvate. Prephenate <=> Phenylpyruvate + H2O + CO2 (R01373, EC 4.2.1.51). Catalysed by chorismate mutase / prephenate dehydratase: DM292_07675.
3. Phenylpyruvate <=> L-Phenylalanine. L-Phenylalanine + 2-Oxoglutarate <=> Phenylpyruvate + L-Glutamate (R00694, EC 2.6.1.1, 2.6.1.57, 2.6.1.9). Catalysed by aspartate aminotransferase: DM292_01375; histidinol-phosphate aminotransferase: DM292_07680, DM292_14050; aromatic-amino-acid transaminase: DM292_03630.

Reaction sequence 3:
1. Chorismate <=> Prephenate. Reaction R01715 (DM292_07675), as in step 1 of reaction sequence 2.
2. Prephenate => L-Arogenate. Oxaloacetate + L-Arogenate <=> L-Aspartate + Prephenate (R01731, EC 2.6.1.57). Catalysed by aromatic-amino-acid transaminase: DM292_03630.
3. L-Arogenate => L-Tyrosine. L-Arogenate + NAD+ <=> L-Tyrosine + CO2 + NADH + H+ (R00732, EC 1.3.1.43). Catalysed by cyclohexadieny/prephenate dehydrogenase / 3-phosphoshikimate 1-carboxyvinyltransferase: DM292_07685.

Reaction sequence 4 (genes listed for only part of it):
1. Phosphoenolpyruvate + D-Erythrose 4-phosphate => 2-Dehydro-3-deoxy-D-arabino-heptonate 7-phosphate. Phosphoenolpyruvate + D-Erythrose 4-phosphate + H2O <=> 2-Dehydro-3-deoxy-D-arabino-heptonate 7-phosphate + Orthophosphate (R01826, EC 2.5.1.54). Catalysed by 3-deoxy-7-phosphoheptulonate synthase: DM292_06245, DM292_09315, DM292_12810.
2. 2-Dehydro-3-deoxy-D-arabino-heptonate 7-phosphate => 3-Dehydroquinate. 2-Dehydro-3-deoxy-D-arabino-heptonate 7-phosphate <=> 3-Dehydroquinate + Orthophosphate (R03083, EC 4.2.3.4). Catalysed by 3-dehydroquinate synthase: DM292_15900.
3. 3-Dehydroquinate <=> 3-Dehydroshikimate. 3-Dehydroquinate <=> 3-Dehydroshikimate + H2O (R03084, EC 4.2.1.10). Catalysed by 3-dehydroquinate dehydratase II: aroQ (DM292_02260).
4. 3-Dehydroshikimate <=> Shikimate. Shikimate + NADP+ <=> 3-Dehydroshikimate + NADPH + H+ (R02413, EC 1.1.1.25). Catalysed by shikimate dehydrogenase: DM292_19025.
5. Shikimate => Shikimate 3-phosphate. ATP + Shikimate <=> ADP + Shikimate 3-phosphate (R02412, EC 2.7.1.71). Catalysed by shikimate kinase: DM292_15905.
6. Shikimate 3-phosphate <=> 5-O-(1-Carboxyvinyl)-3-phosphoshikimate. Phosphoenolpyruvate + Shikimate 3-phosphate <=> Orthophosphate + 5-O-(1-Carboxyvinyl)-3-phosphoshikimate (R03460, EC 2.5.1.19). Catalysed by cyclohexadieny/prephenate dehydrogenase / 3-phosphoshikimate 1-carboxyvinyltransferase: DM292_07685.
7. 5-O-(1-Carboxyvinyl)-3-phosphoshikimate => Chorismate. Reaction R01714.

Reaction sequence 5:
1. Chorismate <=> Prephenate. Reaction R01715 (DM292_07675), as in step 1 of reaction sequence 2.
2. Prephenate <=> 3-(4-Hydroxyphenyl)pyruvate. Prephenate + NAD+ <=> 3-(4-Hydroxyphenyl)pyruvate + CO2 + NADH + H+ (R01728, EC 1.3.1.12). Catalysed by cyclohexadieny/prephenate dehydrogenase / 3-phosphoshikimate 1-carboxyvinyltransferase: DM292_07685.
3. 3-(4-Hydroxyphenyl)pyruvate <=> L-Tyrosine. L-Tyrosine + 2-Oxoglutarate <=> 3-(4-Hydroxyphenyl)pyruvate + L-Glutamate (R00734, EC 2.6.1.1, 2.6.1.57, 2.6.1.9). Catalysed by aspartate aminotransferase: DM292_01375; histidinol-phosphate aminotransferase: DM292_07680, DM292_14050; aromatic-amino-acid transaminase: DM292_03630.

Further reactions:
- L-Arogenate => L-Phenylalanine. L-Arogenate <=> L-Phenylalanine + H2O + CO2 (R00691, EC 4.2.1.51). Catalysed by chorismate mutase / prephenate dehydratase: DM292_07675.
- 3-Dehydroshikimate => 3,4-Dihydroxybenzoate. 3-Dehydroshikimate <=> 3,4-Dihydroxybenzoate + H2O (R01627, EC 4.2.1.118). Catalysed by 3-dehydroshikimate dehydratase: DM292_17790.
- Indoleglycerol phosphate <=> Indole. Indoleglycerol phosphate <=> Indole + D-Glyceraldehyde 3-phosphate (R02340, EC 4.2.1.20). Catalysed by tryptophan synthase alpha chain: DM292_19545; tryptophan synthase beta chain: trpB.
- Indole => L-Tryptophan. L-Serine + Indole <=> L-Tryptophan + H2O (R00674, EC 4.2.1.20). Catalysed by tryptophan synthase alpha chain: DM292_19545; tryptophan synthase beta chain: trpB.

Name of this pathway: Phenylalanine, tyrosine and tryptophan biosynthesis - Stutzerimonas frequens
KEGG pathway psed00400
Class: Metabolism > Amino acid metabolism

Modules complete in this genome:
- Tryptophan biosynthesis, chorismate => tryptophan (M00023)
- Phenylalanine biosynthesis, chorismate => phenylpyruvate => phenylalanine (M00024)
- Tyrosine biosynthesis, chorismate => arogenate => tyrosine (M00040)
